Propanoate metabolism in unclassified RF39 Mollicutes (metagenomic species pangenome msp_1370)
Subsystem of Gut microbiome atlas model msp_1370, a genome-scale metabolic model of unclassified RF39 Mollicutes (metagenomic species pangenome msp_1370). It holds 5 reactions.
The model file names no subsystems; reactions are grouped by the subsystem or pathway that their identifiers have in BiGG, VMH, KEGG or MetaCyc, so a group may be only a fragment of its pathway.

1. 2-Hydroxybutyrate:NAD+ oxidoreductase, EC 1.1.1.27
   NADH + H+ + 2-Oxobutyrate -> NAD + 2-Hydroxybutyrate  (cytosol)

2. Propane-1,2-diol:NAD+ oxidoreductase, EC 1.1.1.77
   NADH + H+ + L-Lactaldehyde -> NAD + 1,2-Propanediol  (cytosol)

3. Acetyl-CoA:formate C-acetyltransferase, EC 2.3.1.54
   CoA + 2-Oxobutyrate -> Formate + Propionyl-CoA  (cytosol)

4. acetyl-CoA:phosphate acetyltransferase, EC 2.3.1.8
   Phosphate + H+ + Propionyl-CoA <-> CoA + Propionyl phosphate  (cytosol)

5. ATP:acetate phosphotransferase, EC 2.7.2.1, 2.7.2.15
   ADP + Propionyl phosphate -> ATP + H+ + Propionate  (cytosol)